Dimethylallyl diphosphate biosynthesis in Xenorhabdus poinarii G6

Class: Isoprenoid biosynthesis. Proteins placed by automatic annotation (unreviewed entries).

Sub-pathway: dimethylallyl diphosphate from (2E)-4-hydroxy-3-methylbutenyl diphosphate
Step 1 of 1: 4-hydroxy-3-methylbut-2-enyl diphosphate reductase (EC 1.17.7.4). Genes: ispH (XPG1_2836, A0A068R5I3)
  isopentenyl diphosphate + 2 oxidized [2Fe-2S]-[ferredoxin] + H2O = (2E)-4-hydroxy-3-methylbut-2-enyl diphosphate + 2 reduced [2Fe-2S]-[ferredoxin] + 2 H(+) [RHEA:24488]
  dimethylallyl diphosphate + 2 oxidized [2Fe-2S]-[ferredoxin] + H2O = (2E)-4-hydroxy-3-methylbut-2-enyl diphosphate + 2 reduced [2Fe-2S]-[ferredoxin] + 2 H(+) [RHEA:24825]
